Pathway: Glycerolipid metabolism - Corynebacterium massiliense
KEGG pathway cmas00561
Organism: Corynebacterium massiliense (Prokaryotes > Bacteria > Actinomycetota > Corynebacterium)
Projected from a reference pathway through KEGG orthologs, so not all of it need apply to this organism.
Class: Metabolism > Lipid metabolism

[Reactions]
  1-Acyl-sn-glycerol 3-phosphate => Phosphatidate. Phosphatidate + CoA <=> 1-Acyl-sn-glycerol 3-phosphate + Acyl-CoA (R02241, EC 2.3.1.51). Catalysed by 1-acyl-sn-glycerol-3-phosphate acyltransferase: CMASS_07155.
  1,2-Diacyl-sn-glycerol => Triacylglycerol. Triacylglycerol + CoA <=> 1,2-Diacyl-sn-glycerol + Acyl-CoA (R02251, EC 2.3.1.20). Catalysed by diacylglycerol O-acyltransferase / trehalose O-mycolyltransferase / mycolyltransferase Ag85: fbpC (CMASS_09700).
  UDP-glucose => UDP-6-sulfoquinovose. UDP-glucose + Sulfite <=> UDP-6-sulfoquinovose + H2O (R05775, EC 3.13.1.1). Catalysed by UDP-sulfoquinovose synthase: CMASS_03505.
  sn-Glycerol 3-phosphate => Glycerol. sn-Glycerol 3-phosphate + H2O <=> Glycerol + Orthophosphate (R00841, EC 3.1.3.21). Catalysed by glycerol-1-phosphatase: yutF (CMASS_05045).
  Glycerol => sn-Glycerol 3-phosphate. ATP + Glycerol <=> ADP + sn-Glycerol 3-phosphate (R00847, EC 2.7.1.30). Catalysed by glycerol kinase: glpK (CMASS_09785).
  Glycerone => Glycerone phosphate. ATP + Glycerone <=> ADP + Glycerone phosphate (R01011, EC 2.7.1.29). Catalysed by triose/dihydroxyacetone kinase / FAD-AMP lyase (cyclizing): dhaK (CMASS_10135).
  D-Glycerate => 2-Phospho-D-glycerate. D-Glycerate + ATP <=> 2-Phospho-D-glycerate + ADP (R08572, EC 2.7.1.165). Catalysed by glycerate 2-kinase: glxK (CMASS_06830).

[Compounds on the reference map, across all species]
UDP-glucose; Acyl-CoA; sn-Glycerol 3-phosphate; D-Glucose 1-phosphate; Glycerone phosphate; Glycerol; Fatty acid; Acyl-[acyl-carrier protein]; Glycerone; 3-Phospho-D-glycerate; D-Glycerate; Phosphatidate; Triacylglycerol; D-Glyceraldehyde; 2-Phospho-D-glycerate; 1,2-Diacyl-sn-glycerol; 1-Acyl-sn-glycerol 3-phosphate; 3-Hydroxypropanal; 1-Acylglycerol; Acyl phosphate; Propane-1,3-diol; 1,2-Diacyl-3-beta-D-galactosyl-sn-glycerol; 3-D-Glucosyl-1,2-diacylglycerol; 2-Acyl-3-O-(beta-D-galactosyl)-sn-glycerol; 1,2-Diacyl-3-[3-(alpha-D-N-acetylneuraminyl)-beta-D-galactosyl]-sn-glycerol; 3-beta-D-Galactosyl-sn-glycerol; Digalactosyl-diacylglycerol; Acyl1-monogalactosyl-diacylglycerol; Diglucosyldiacylglycerol; Glycerophosphoglycoglycerolipid; Lipoteichoic acid; 1,2-Diacyl-3-alpha-D-glucosyl-sn-glycerol; alpha-Kojibiosyldiacylglycerol; UDP-6-sulfoquinovose; Sulfoquinovosyldiacylglycerol; Glycerophosphoglycoglycerolipid; Lipoteichoic acid; 1,2-Diacyl-3-O-[beta-D-galactosyl-(1->6)-beta-D-galactosyl]-sn-glycerol

[Related pathways]
  Glycolysis / Gluconeogenesis; Fatty acid degradation; Glycerophospholipid metabolism
